LPS core biosynthesis in Candidatus Thiothrix singaporensis

Class: Bacterial outer membrane biogenesis. Proteins placed by automatic annotation (unreviewed entries).

Member: D-glycero-beta-D-manno-heptose 1-phosphate adenylyltransferase (EC 2.7.7.70); D-glycero-beta-D-manno-heptose-7-phosphate kinase (EC 2.7.1.167). Genes: hldE (HZT40_00920, A0A7L6AMX1)
  D-glycero-beta-D-manno-heptose 1-phosphate + ATP + H(+) = ADP-D-glycero-beta-D-manno-heptose + diphosphate [RHEA:27465]
  D-glycero-beta-D-manno-heptose 7-phosphate + ATP = D-glycero-beta-D-manno-heptose 1,7-bisphosphate + ADP + H(+) [RHEA:27473]
Member: lipid IVA 3-deoxy-D-manno-octulosonic acid transferase (EC 2.4.99.12). Genes: waaA (HZT40_00950, A0A7L6AMY2)
  lipid IVA (E. coli) + CMP-3-deoxy-beta-D-manno-octulosonate = alpha-Kdo-(2->6)-lipid IVA (E. coli) + CMP + H(+) [RHEA:28066]
